LPS core biosynthesis in Pseudomonas abyssi

Class: Bacterial outer membrane biogenesis. Proteins placed by automatic annotation (unreviewed entries).

Member: D-glycero-beta-D-manno-heptose 1-phosphate adenylyltransferase (EC 2.7.7.70); D-glycero-beta-D-manno-heptose-7-phosphate kinase (EC 2.7.1.167). Genes: hldE (CNQ84_02780, A0A2A3MKW2), hldE (ASB58_02375, A0A395R827)
  D-glycero-beta-D-manno-heptose 1-phosphate + ATP + H(+) = ADP-D-glycero-beta-D-manno-heptose + diphosphate [RHEA:27465]
  D-glycero-beta-D-manno-heptose 7-phosphate + ATP = D-glycero-beta-D-manno-heptose 1,7-bisphosphate + ADP + H(+) [RHEA:27473]
Member: lipid IVA 3-deoxy-D-manno-octulosonic acid transferase (EC 2.4.99.12). Genes: CNQ84_02800 (A0A2A3MKY5), ASB58_02395 (A0A395R802)
  lipid IVA (E. coli) + CMP-3-deoxy-beta-D-manno-octulosonate = alpha-Kdo-(2->6)-lipid IVA (E. coli) + CMP + H(+) [RHEA:28066]
Other members. Genes: CNQ84_02695 (A0A2A3MKW4), ASB58_02290 (A0A395RB07)
